Peroxisomal fatty acid beta-oxidation in Maudiozyma saulgeensis

Class: Lipid metabolism. Proteins placed by automatic annotation (unreviewed entries).

Member: acyl-CoA oxidase (EC 1.3.3.6). Genes: KASA_0Q04873G (A0A1X7QYJ4)
  a 2,3-saturated acyl-CoA + O2 = a (2E)-enoyl-CoA + H2O2 [RHEA:38959]
